Organism: Magnetospirillum molischianum DSM 120. Proteins placed by automatic annotation (unreviewed entries).

Sub-pathway: (S)-dihydroorotate from bicarbonate
Step 1 of 3: carbamoyl-phosphate synthase (glutamine-hydrolyzing) (EC 6.3.5.5); glutaminase (EC 3.5.1.2). Genes: carA (PHAMO_40099, H8FW00)
  hydrogencarbonate + L-glutamine + 2 ATP + H2O = carbamoyl phosphate + L-glutamate + 2 ADP + phosphate + 2 H(+) [RHEA:18633]
  L-glutamine + H2O = L-glutamate + NH4(+) [RHEA:15889]
Step 1 of 3: carbamoyl-phosphate synthase (glutamine-hydrolyzing) (EC 6.3.5.5); carbamoyl-phosphate synthase (ammonia) (EC 6.3.4.16). Genes: carB (PHAMO_40098, H8FVZ9)
  hydrogencarbonate + L-glutamine + 2 ATP + H2O = carbamoyl phosphate + L-glutamate + 2 ADP + phosphate + 2 H(+) [RHEA:18633]
  hydrogencarbonate + NH4(+) + 2 ATP = carbamoyl phosphate + 2 ADP + phosphate + 2 H(+) [RHEA:18029]
Step 2 of 3: aspartate carbamoyltransferase (EC 2.1.3.2). Genes: pyrB (PHAMO_290011, H8FTZ9)
  carbamoyl phosphate + L-aspartate = N-carbamoyl-L-aspartate + phosphate + H(+) [RHEA:20013]
Step 3 of 3: dihydroorotase (EC 3.5.2.3). Genes: pyrC (PHAMO_290010, H8FTZ8)
  (S)-dihydroorotate + H2O = N-carbamoyl-L-aspartate + H(+) [RHEA:24296]

Sub-pathway: orotate from (S)-dihydroorotate (quinone route)
Step 1 of 1: dihydroorotate dehydrogenase (quinone) (EC 1.3.5.2). Genes: pyrD (PHAMO_510031, H8FX29)
  (S)-dihydroorotate + a quinone = orotate + a quinol [RHEA:30187]

Sub-pathway: UMP from orotate
Step 1 of 2: orotate phosphoribosyltransferase (EC 2.4.2.10). Genes: pyrE (PHAMO_190114, H8FPL7)
  orotidine 5'-phosphate + diphosphate = orotate + 5-phospho-alpha-D-ribose 1-diphosphate [RHEA:10380]
Step 2 of 2: orotidine-5'-phosphate decarboxylase (EC 4.1.1.23). Genes: pyrF (PHAMO_40142, H8FW43)
  orotidine 5'-phosphate + H(+) = UMP + CO2 [RHEA:11596]

Not placed at a step:
Other members. Genes: PHAMO_580027 (H8FXN3)

Pathway: UMP biosynthesis via de novo pathway (pyrimidine metabolism) in Magnetospirillum molischianum DSM 120.
